Pathway: Chlorocyclohexane and chlorobenzene degradation - Brevibacillus aydinogluensis
KEGG pathway bayd00361
Organism: Brevibacillus aydinogluensis (Prokaryotes > Bacteria > Bacilli > Brevibacillus)
Projected from a reference pathway through KEGG orthologs, so not all of it need apply to this organism.
Only part of this genome's gene assignments is listed here.
Class: Metabolism > Xenobiotics biodegradation and metabolism

## Reactions
* Chloroacetic acid => Glycolate. Chloroacetic acid + H2O <=> Glycolate + Hydrochloric acid (R05287, EC 3.8.1.2). Catalysed by 2-haloacid dehalogenase: BSPP4475_17165.
